Organism: Cryptococcus gattii WM276. Proteins placed by automatic annotation (unreviewed entries).

Sub-pathway: L-histidine from 5-phospho-alpha-D-ribose 1-diphosphate
Step 1 of 9: ATP phosphoribosyltransferase (EC 2.4.2.17). Genes: CGB_D3720W (E6R3S3)
  1-(5-phospho-beta-D-ribosyl)-ATP + diphosphate = 5-phospho-alpha-D-ribose 1-diphosphate + ATP [RHEA:18473]
Step 3 of 9: phosphoribosyl-AMP cyclohydrolase (EC 3.5.4.19); phosphoribosyl-ATP diphosphatase (EC 3.6.1.31); histidinol dehydrogenase (EC 1.1.1.23). Genes: CGB_I0340C (E6RBP7)
  1-(5-phospho-beta-D-ribosyl)-5'-AMP + H2O = 1-(5-phospho-beta-D-ribosyl)-5-[(5-phospho-beta-D-ribosylamino)methylideneamino]imidazole-4-carboxamide [RHEA:20049]
  1-(5-phospho-beta-D-ribosyl)-ATP + H2O = 1-(5-phospho-beta-D-ribosyl)-5'-AMP + diphosphate + H(+) [RHEA:22828]
  L-histidinol + 2 NAD(+) + H2O = L-histidine + 2 NADH + 3 H(+) [RHEA:20641]
Step 4 of 9: 1-(5-phosphoribosyl)-5-[(5-phosphoribosylamino)methylideneamino]imidazole-4-carboxamide isomerase (EC 5.3.1.16). Genes: CGB_B6230W (E6R154)
  1-(5-phospho-beta-D-ribosyl)-5-[(5-phospho-beta-D-ribosylamino)methylideneamino]imidazole-4-carboxamide = 5-[(5-phospho-1-deoxy-D-ribulos-1-ylimino)methylamino]-1-(5-phospho-beta-D-ribosyl)imidazole-4-carboxamide [RHEA:15469]
Step 5 of 9: imidazole glycerol-phosphate synthase (EC 4.3.2.10); glutaminase (EC 3.5.1.2). Genes: CGB_A8310C (E6QYJ6)
  5-[(5-phospho-1-deoxy-D-ribulos-1-ylimino)methylamino]-1-(5-phospho-beta-D-ribosyl)imidazole-4-carboxamide + L-glutamine = D-erythro-1-(imidazol-4-yl)glycerol 3-phosphate + 5-amino-1-(5-phospho-beta-D-ribosyl)imidazole-4-carboxamide + L-glutamate + H(+) [RHEA:24793]
  L-glutamine + H2O = L-glutamate + NH4(+) [RHEA:15889]
Step 6 of 9: imidazoleglycerol-phosphate dehydratase (EC 4.2.1.19). Genes: CGB_L1640W (E6REU2)
  D-erythro-1-(imidazol-4-yl)glycerol 3-phosphate = 3-(imidazol-4-yl)-2-oxopropyl phosphate + H2O [RHEA:11040]
Step 8 of 9: histidinol-phosphatase (EC 3.1.3.15). Genes: CGB_C7090W (E6R1W4)
  L-histidinol phosphate + H2O = L-histidinol + phosphate [RHEA:14465]

Pathway: L-histidine biosynthesis (amino-acid biosynthesis) in Cryptococcus gattii WM276.
